Glycogen biosynthesis in Ramlibacter pinisoli

Class: Glycan biosynthesis. Proteins placed by automatic annotation (unreviewed entries).

Member: glucose-1-phosphate adenylyltransferase (EC 2.7.7.27). Genes: glgC (GON04_06975, A0A6N8IQL7)
  alpha-D-glucose 1-phosphate + ATP + H(+) = ADP-alpha-D-glucose + diphosphate [RHEA:12120]
Member: starch synthase (EC 2.4.1.21). Genes: glgA (GON04_16785, A0A6N8IWA5)
  [(1->4)-alpha-D-glucosyl](n) + ADP-alpha-D-glucose = [(1->4)-alpha-D-glucosyl](n+1) + ADP + H(+) [RHEA:18189]
Other members. Genes: glgB (GON04_16760, A0A6N8IWS7)
